Organism: Lactobacillus xujianguonis. Proteins placed by automatic annotation (unreviewed entries).

Other members. Genes: efp (EJK17_06070, A0A437SUT1), efp (EJK17_01430, A0A437SXL5)

Pathway: polypeptide chain elongation (protein biosynthesis) in Lactobacillus xujianguonis.
